A KEGG organism pathway
Organism: Patiria miniata (bat star) (Eukaryotes > Animals > other Deuterostomes > Echinoderms)
Derived from the reference map by orthology, which does not show that the pathway is active here.
Only part of this genome's gene assignments is listed here.

[Genes]
pole (119735384): DNA polymerase epsilon subunit 1 [K02324; EC 2.7.7.7]
pold1 (119741739): DNA polymerase delta subunit 1 [K02327; EC 2.7.7.7]
polb (119731924): DNA polymerase beta [K02330; EC 2.7.7.7, 4.2.99.-]
119728317: DNA polymerase epsilon subunit 4 [K03506; EC 2.7.7.7]
poll (119720714): DNA polymerase lambda [K03512; EC 2.7.7.7, 4.2.99.-]
ung (119739758): uracil-DNA glycosylase [K03648; EC 3.2.2.27]
fen1 (119745391): flap endonuclease-1 [K04799; EC 3.1.-.-]
119732257: proliferating cell nuclear antigen [K04802]
119732424: poly(ADP-ribose) glycohydrolase [K07759; EC 3.2.1.143]
119723132: bifunctional polynucleotide phosphatase/kinase [K08073; EC 3.1.3.32, 2.7.1.78]
neil1 (119737106): endonuclease VIII-like 1 [K10567; EC 3.2.2.-, 4.2.99.18]
rfc1 (119724825): replication factor C subunit 1 [K10754]
rfc2 (119730418): replication factor C subunit 2-like [K10755]
lig3 (119731761): DNA ligase 3 [K10776; EC 6.5.1.1]
tdp1 (119720338): tyrosyl-DNA phosphodiesterase 1 [K10862; EC 3.1.4.-]
aptx (119724233): aprataxin [K10863; EC 3.6.1.70, 3.6.1.71, 3.6.1.72]
adprs (119720985): poly(ADP-ribose) glycohydrolase ARH3 [K11687; EC 3.2.1.143]
parp2 (119739391): poly [ADP-ribose] polymerase 2 [K28005; EC 2.4.2.30]

The pathway described above: Base excision repair - Patiria miniata (bat star)
KEGG pathway pmin03410
Class: Genetic Information Processing > Replication and repair
